Organism: Oxalobacter paraformigenes. Proteins placed by automatic annotation (unreviewed entries).

Sub-pathway: iminoaspartate from L-aspartate (oxidase route)
Step 1 of 1: L-aspartate oxidase (EC 1.4.3.16). Genes: OFAG_00643 (C3X2Q4)
  L-aspartate + O2 = iminosuccinate + H2O2 [RHEA:25876]

Sub-pathway: quinolinate from iminoaspartate
Step 1 of 1: quinolinate synthase (EC 2.5.1.72). Genes: nadA (OFAG_00435, C3X246)
  iminosuccinate + dihydroxyacetone phosphate = quinolinate + phosphate + 2 H2O + H(+) [RHEA:25888]

Sub-pathway: nicotinate D-ribonucleotide from quinolinate
Step 1 of 1: nicotinate-nucleotide diphosphorylase (carboxylating) (EC 2.4.2.19). Genes: OFAG_00436 (C3X247)
  nicotinate beta-D-ribonucleotide + CO2 + diphosphate = quinolinate + 5-phospho-alpha-D-ribose 1-diphosphate + 2 H(+) [RHEA:12733]

Sub-pathway: deamido-NAD(+) from nicotinate D-ribonucleotide
Step 1 of 1: nicotinate-nucleotide adenylyltransferase (EC 2.7.7.18). Genes: nadD (OFAG_00154, C3X1B5)
  nicotinate beta-D-ribonucleotide + ATP + H(+) = deamido-NAD(+) + diphosphate [RHEA:22860]

Sub-pathway: NAD(+) from deamido-NAD(+) (L-Gln route)
Step 1 of 1: NAD(+) synthase (glutamine-hydrolyzing) (EC 6.3.5.1). Genes: nadE (OFAG_00420, C3X231)
  deamido-NAD(+) + L-glutamine + ATP + H2O = L-glutamate + AMP + diphosphate + NAD(+) + H(+) [RHEA:24384]

Pathway: NAD(+) biosynthesis (cofactor biosynthesis) in Oxalobacter paraformigenes.
